L-homocysteine biosynthesis in Desulfurella multipotens

Class: Amino-acid biosynthesis. Proteins placed by automatic annotation (unreviewed entries).

Sub-pathway: L-homocysteine from S-adenosyl-L-homocysteine
Step 1 of 1: adenosylhomocysteinase (EC 3.13.2.1). Genes: ahcY (SAMN05660835_01080, A0A1G6N0S9)
  S-adenosyl-L-homocysteine + H2O = L-homocysteine + adenosine [RHEA:21708]
